EMBL GEMs Magnetococcus marinus MC 1: Glyoxylate Metabolism
Organism: Magnetococcus marinus MC 1
3 reactions and 1 gene.
The model file names no subsystems; reactions are grouped by the subsystem or pathway that their identifiers have in BiGG, VMH, KEGG or MetaCyc, so a group may be only a fragment of its pathway.

- 2 Glyoxylate + H+ -> 2-Hydroxy-3-oxopropanoate + CO2 in the cytosol. Glyoxalate carboligase (EC 4.1.1.47), no gene assigned.
- ATP + (R)-Glycerate -> 3-Phospho-D-glycerate + ADP + H+ in the cytosol. Glycerate kinase (EC 2.7.1.31), no gene assigned.
- Glyoxylate + H+ + Nicotinamide adenine dinucleotide - reduced -> Glycolate + Nicotinamide adenine dinucleotide in the cytosol. Glycolate dehydrogenase (NAD) (EC 1.1.1.79), encoded by WP_011715092.1.